Organism: Chondrus crispus
Source: MapMan bin assignment (Mercator4 X4, Ensembl Plants 39)

Genes assigned to this bin (1):
- CHC_T00008023001 (hypothetical protein)

MapMan bin: Amino acid metabolism > degradation > gamma-aminobutyrate (GABA) > gamma-hydroxybutyrate formation > bifunctional gamma-hydroxybutyrate dehydrogenase and glyoxylate reductase
Identifier: 4.2.2.3.1
Parent bin: Amino acid metabolism > degradation > gamma-aminobutyrate (GABA) > gamma-hydroxybutyrate formation
